L-serine biosynthesis in Mayetiola destructor

Class: Amino-acid biosynthesis. Proteins placed by automatic annotation (unreviewed entries).

Other members. Genes: psph (V5SI08)
